Organism: Acetivibrio saccincola. Proteins placed by automatic annotation (unreviewed entries).

Sub-pathway: D-alanine from L-alanine
Step 1 of 1: alanine racemase (EC 5.1.1.1). Genes: alr (HVS_14240, A0A2K9E5S1)
  L-alanine = D-alanine [RHEA:20249]

Pathway: D-alanine biosynthesis (amino-acid biosynthesis) in Acetivibrio saccincola.
